Peptidyl-diphthamide biosynthesis in Channa argus

Class: Protein modification. Proteins placed by automatic annotation (unreviewed entries).

Member: diphthine--ammonia ligase (EC 6.3.1.14). Genes: EXN66_Car016764 (A0A6G1QG32)
  diphthine-[translation elongation factor 2] + NH4(+) + ATP = diphthamide-[translation elongation factor 2] + AMP + diphosphate + H(+) [RHEA:19753]
Member: 2-(3-amino-3-carboxypropyl)histidine synthase (EC 2.5.1.108). Genes: EXN66_Car008309 (A0A6G1PR29)
  L-histidyl-[translation elongation factor 2] + S-adenosyl-L-methionine = 2-[(3S)-amino-3-carboxypropyl]-L-histidyl-[translation elongation factor 2] + S-methyl-5'-thioadenosine + H(+) [RHEA:36783]
